Araha.3868s0018 targets
Arabidopsis halleri, PlantRegMap

Method: promoter scan with the factor's binding motif, no further support

Genes with the motif in their promoter (276):
Araha.5344s0003, Araha.10168s0002, Araha.10072s0004, Araha.19449s0008, Araha.7743s0012, Araha.4706s0033, Araha.4020s0003, Araha.2941s0002, Araha.5348s0008, Araha.28403s0002, Araha.2584s0006, Araha.5789s0003, Araha.3809s0008, Araha.15691s0001, Araha.3415s0010, Araha.5423s0003, Araha.3449s0001, Araha.15021s0001, Araha.6515s0001, Araha.1197s0008, Araha.37537s0010, Araha.2258s0010, Araha.66525s0001, Araha.2297s0001, Araha.4747s0016,
Araha.0687s0006, Araha.22789s0001, Araha.9027s0003, Araha.3499s0005, Araha.37767s0001, Araha.9974s0005, Araha.8409s0006, Araha.3809s0004, Araha.17875s0001, Araha.32546s0001, Araha.8689s0013, Araha.11551s0026, Araha.0656s0019, Araha.14169s0009, Araha.13660s0003, Araha.16261s0001, Araha.19218s0006, Araha.12146s0012, Araha.7363s0002, Araha.8855s0008, Araha.3212s0005, Araha.69567s0001, Araha.6502s0001, Araha.3595s0009, Araha.17406s0003,
Araha.2584s0005, Araha.1831s0003, Araha.10914s0022, Araha.1578s0029, Araha.6840s0001, Araha.24820s0003, Araha.4956s0004, Araha.23334s0002, Araha.1298s0009, Araha.58635s0001, Araha.12231s0009, Araha.5712s0001, Araha.32473s0002, Araha.13419s0001, Araha.30828s0006, Araha.25486s0003, Araha.5682s0001, Araha.6542s0012, Araha.13437s0006, Araha.47291s0002, Araha.3353s0007, Araha.56417s0001, Araha.3415s0009, Araha.2637s0011, Araha.3802s0007,
Araha.20633s0002, Araha.23752s0006, Araha.11551s0027, Araha.2177s0014, Araha.7829s0001, Araha.2813s0002, Araha.2660s0013, Araha.0881s0012, Araha.28640s0002, Araha.15831s0001, Araha.7961s0004, Araha.2953s0001, Araha.13031s0001, Araha.3403s0035, Araha.45874s0001, Araha.36362s0001, Araha.9032s0004, Araha.49751s0001, Araha.2597s0028, Araha.9764s0012, Araha.25299s0006, Araha.51737s0002, Araha.36059s0001, Araha.2449s0003, Araha.17461s0007,
Araha.53888s0002, Araha.1135s0003, Araha.0569s0004, Araha.9992s0004, Araha.12085s0005, Araha.33192s0001, Araha.9540s0001, Araha.7640s0007, Araha.3601s0001, Araha.23987s0002, Araha.28070s0001, Araha.22758s0003, Araha.61720s0001, Araha.0395s0006, Araha.2878s0024, Araha.7652s0001, Araha.0550s0018, Araha.55561s0001, Araha.4736s0002, Araha.7562s0014, Araha.48688s0001, Araha.18459s0007, Araha.26186s0001, Araha.0602s0029, Araha.7900s0001,
Araha.4235s0020, Araha.6353s0003, Araha.2511s0004, Araha.18293s0001, Araha.6353s0007, Araha.16662s0002, Araha.10723s0005, Araha.8625s0010, Araha.6410s0001, Araha.8775s0001, Araha.42136s0002, Araha.2490s0009, Araha.24127s0005, Araha.16206s0001, Araha.12632s0016, Araha.32921s0001, Araha.68196s0003, Araha.23115s0002, Araha.15288s0002, Araha.42136s0003, Araha.12445s0003, Araha.61250s0003, Araha.24682s0003, Araha.24257s0003, Araha.17222s0002,
Araha.19188s0002, Araha.3696s0016, Araha.16028s0002, Araha.1612s0026, Araha.31673s0005, Araha.33603s0001, Araha.17647s0003, Araha.3806s0006, Araha.39200s0006, Araha.23368s0014, Araha.8092s0002, Araha.3761s0003, Araha.5359s0001, Araha.1298s0011, Araha.66448s0005, Araha.7955s0003, Araha.7496s0006, Araha.9424s0003, Araha.14182s0005, Araha.1976s0006, Araha.7578s0008, Araha.16790s0001, Araha.67286s0001, Araha.18479s0016, Araha.10683s0005,
Araha.6102s0003, Araha.59973s0001, Araha.11756s0373, Araha.8686s0003, Araha.3642s0005, Araha.57301s0001, Araha.35721s0004, Araha.6755s0001, Araha.11209s0004, Araha.30022s0007, Araha.31605s0001, Araha.6170s0003, Araha.6908s0002, Araha.23599s0001, Araha.37940s0001, Araha.12795s0009, Araha.3111s0001, Araha.13143s0002, Araha.2888s0001, Araha.14286s0004, Araha.16550s0001, Araha.27627s0001, Araha.5387s0003, Araha.10345s0001, Araha.9766s0001,
Araha.1407s0046, Araha.58172s0001, Araha.40216s0005, Araha.23444s0004, Araha.5820s0004, Araha.3974s0018, Araha.14430s0001, Araha.26225s0001, Araha.10203s0004, Araha.13660s0009, Araha.6095s0006, Araha.12420s0006, Araha.9182s0011, Araha.19708s0003, Araha.9655s0001, Araha.3450s0006, Araha.3147s0011, Araha.0661s0008, Araha.28070s0005, Araha.24857s0003, Araha.2519s0001, Araha.0305s0004, Araha.2301s0001, Araha.4538s0027, Araha.7767s0016,
Araha.24955s0002, Araha.2615s0003, Araha.9012s0001, Araha.48281s0001, Araha.1382s0001, Araha.5002s0003, Araha.2474s0004, Araha.4531s0005, Araha.23330s0001, Araha.4425s0015, Araha.3212s0006, Araha.4309s0008, Araha.2878s0013, Araha.3362s0033, Araha.31929s0002, Araha.10007s0005, Araha.1084s0053, Araha.13329s0001, Araha.20436s0004, Araha.10643s0013, Araha.29546s0006, Araha.45809s0004, Araha.10590s0008, Araha.6840s0003, Araha.12428s0010,
Araha.12526s0001, Araha.42864s0002, Araha.50239s0001, Araha.0568s0006, Araha.4837s0005, Araha.24952s0003, Araha.15447s0012, Araha.1415s0002, Araha.22264s0001, Araha.9764s0011, Araha.5540s0017, Araha.8462s0001, Araha.44086s0001, Araha.7395s0010, Araha.2280s0003, Araha.18479s0010, Araha.0572s0001, Araha.7743s0009, Araha.2672s0001, Araha.11658s0002, Araha.7496s0007, Araha.1853s0012, Araha.1658s0001, Araha.18278s0005, Araha.22000s0004,
Araha.37449s0002
